One subsystem of AGORA2 Paenibacillus tuaregi DSM 102801, a genome-scale metabolic model of Paenibacillus tuaregi DSM 102801, version 2.01: 19 reactions and 16 genes.
Reactions are grouped by the subsystem they have in other AGORA2 strains.

reaction | equation | compartment | EC | gene rule | PMID
L-aspartate oxidase | L-aspartate + H2O + O2 → Hydrogen peroxide + Ammonium + Oxaloacetate | cytoplasm | 1.4.3.16 | BN6628_RS25345 | -
L-aspartate oxidase | L-aspartate + Fumarate → H+ + Iminoaspartate + Succinate | cytoplasm | 1.4.3.16 | - | -
quinolinate synthase | Dihydroxyacetone phosphate + Iminoaspartate → 2 H2O + phosphate + quinolinate(2-) | cytoplasm | 4.1.99.- | BN6628_RS25340 | -
Nicotinate-Nucleotide Diphosphorylase (Carboxylating) | 2 H+ + 5-Phospho-alpha-D-ribose 1-diphosphate + quinolinate(2-) → CO2 + Nicotinate D-ribonucleotide + Diphosphate | cytoplasm | 2.4.2.19 | BN6628_RS25350 | -
Nicotinate-Nucleotide Adenylyltransferase | ATP + H+ + Nicotinate D-ribonucleotide → Deamino-NAD+ + Diphosphate | cytoplasm | 2.7.7.1, 2.7.7.18 | BN6628_RS07675 | -
NAD synthase (nh3) | ATP + Deamino-NAD+ + Ammonium → AMP + H+ + NAD+ + Diphosphate | cytoplasm | 6.3.1.5, 6.3.5.1 | BN6628_RS03355 | -
Nicotinate-nucleotide dimethylbenzimidazole phosphoribosyltransferase | 5,6-Dimethylbenzimidazole + Nicotinate D-ribonucleotide → N1-(5-Phospho-alpha-D-ribosyl)-5,6-dimethylbenzimidazole + H+ + Nicotinate | cytoplasm | 2.4.2.21 | BN6628_RS05875 | -
nicotinic acid mononucleotide pyrophosphorylase | ATP + H2O + Nicotinate + 5-Phospho-alpha-D-ribose 1-diphosphate → ADP + Nicotinate D-ribonucleotide + phosphate + Diphosphate | cytoplasm | 6.3.4.21 | BN6628_RS16130 | -
Nicotinate D-Ribonucleotide Phosphohydrolase | H2O + Nicotinate D-ribonucleotide → Nicotinate D-ribonucleoside + phosphate | cytoplasm | 3.1.3.-, 3.1.3.5 | BN6628_RS03965 or BN6628_RS07085 | -
nucleotide phosphatase | H+ + Nicotinate + alpha-D-Ribose 1-phosphate ⇌ Nicotinate D-ribonucleoside + phosphate | cytoplasm | 2.4.2.1 | BN6628_RS05270 or BN6628_RS23720 or BN6628_RS10070 | -
Nicotinamide-D-Ribonucleotide Amidohydrolase | H2O + NMN ⇌ Ammonium + Nicotinate D-ribonucleotide | cytoplasm | 3.5.1.42 | BN6628_RS16225 | -
NAPRTase | H+ + Nicotinate + 5-Phospho-alpha-D-ribose 1-diphosphate → Nicotinate D-ribonucleotide + Diphosphate | cytoplasm | 2.4.2.11 | BN6628_RS16130 | -
L-aspartate oxidase | L-aspartate + O2 → Hydrogen peroxide + H+ + Iminoaspartate | cytoplasm | 1.4.3.16 | BN6628_RS25345 | -
NAD Kinase | ATP + NAD+ → ADP + H+ + NADP+ | cytoplasm | 2.7.1.23 | BN6628_RS20265 | -
NAD kinase (dTTP) | dTTP + NAD+ → dTDP + H+ + NADP+ | cytoplasm | 2.7.1.23 | BN6628_RS20265 | -
nicotinamide-nucleotide adenylyltransferase | ATP + H+ + NMN → NAD+ + Diphosphate | cytoplasm | 2.7.7.1, 2.7.7.18 | BN6628_RS23905 or BN6628_RS07675 | -
NMN phosphatase | ADP + H+ + NMN → ATP + N-Ribosylnicotinamide | cytoplasm | 3.1.3.2 | BN6628_RS23905 | -
Purine-Nucleoside Phosphorylase | phosphate + N-Ribosylnicotinamide ⇌ H+ + Nicotinamide + alpha-D-Ribose 1-phosphate | cytoplasm | 2.4.2.-, 2.4.2.1 | BN6628_RS05270 or BN6628_RS23720 or BN6628_RS10070 or BN6628_RS10070 | -
nicotinamidase | H2O + Nicotinamide → Nicotinate + Ammonium | cytoplasm | 3.5.1.19 | BN6628_RS16135 | -

Genes: BN6628_RS25345, BN6628_RS20265, BN6628_RS03355, BN6628_RS16130, BN6628_RS23905, BN6628_RS07675, BN6628_RS16135, BN6628_RS05875, BN6628_RS25350, BN6628_RS05270, BN6628_RS23720, BN6628_RS10070, BN6628_RS03965, BN6628_RS07085, BN6628_RS25340, BN6628_RS16225

Subsystem: NAD metabolism